D-alanine biosynthesis in Parafrankia soli

Class: Amino-acid biosynthesis. Proteins placed by automatic annotation (unreviewed entries).

Sub-pathway: D-alanine from L-alanine
Step 1 of 1: alanine racemase (EC 5.1.1.1). Genes: BBK14_06845 (A0A1S1PMV7)
  L-alanine = D-alanine [RHEA:20249]
